Organism: Pachycephala philippinensis. Proteins placed by automatic annotation (unreviewed entries).

Sub-pathway: (R)-lactate from methylglyoxal
Step 1 of 2: lactoylglutathione lyase (EC 4.4.1.5). Genes: Glo1 (PACPHI_R14007, A0A7K9P3Z2)
  (R)-S-lactoylglutathione = methylglyoxal + glutathione [RHEA:19069]

Pathway: methylglyoxal degradation (secondary metabolite metabolism) in Pachycephala philippinensis.
